Pathway: DNA replication - Prevotella jejuni
KEGG pathway pje03030
Organism: Prevotella jejuni (Prokaryotes > Bacteria > Bacteroidota > Prevotella)
Genes are placed on KEGG's reference pathway by orthology. The organism may not use every step.
Class: Genetic Information Processing > Replication and repair

Genes:
  CRM71_03625: 3'-5' exonuclease [K02342; EC 2.7.7.7]
  CRM71_15235: exonuclease [K02342; EC 2.7.7.7]
  CRM71_02390: DNA polymerase III subunit alpha [K02337; EC 2.7.7.7]
  CRM71_05615: DNA polymerase III, subunit gamma and tau [K02343; EC 2.7.7.7]
  CRM71_02265: DNA polymerase III subunit delta [K02341; EC 2.7.7.7]
  holA (CRM71_05500): DNA polymerase III subunit delta [K02340; EC 2.7.7.7]
  dnaN (CRM71_03620): DNA polymerase III subunit beta [K02338; EC 2.7.7.7]
  dnaB (CRM71_10750): replicative DNA helicase [K02314; EC 5.6.2.3]
  CRM71_06330: DNA primase [K02316; EC 2.7.7.101]
  CRM71_04425: single-stranded DNA-binding protein [K03111]
  CRM71_07360: ribonuclease H [K03469; EC 3.1.26.4]
  CRM71_00805: ribonuclease HII [K03470; EC 3.1.26.4]
  CRM71_08635: DNA polymerase I [K02335; EC 2.7.7.7]
  CRM71_03185: NAD-dependent DNA ligase LigA [K01972; EC 6.5.1.2]
